1,4-dihydroxy-2-naphthoate biosynthesis in Acinetobacter pragensis

Class: Quinol/quinone metabolism. Proteins placed by automatic annotation (unreviewed entries).

Sub-pathway: 1,4-dihydroxy-2-naphthoate from chorismate
Step 6 of 7: 1,4-dihydroxy-2-naphthoyl-CoA synthase (EC 4.1.3.36). Genes: menB (AZH43_16430, A0A151XYS9)
  2-succinylbenzoyl-CoA + H(+) = 1,4-dihydroxy-2-naphthoyl-CoA + H2O [RHEA:26562]
